Purine catabolism in Haemophilus parainfluenzae 215035 2 ISO5
Subsystem of AGORA2 Haemophilus parainfluenzae 215035 2 ISO5, a genome-scale metabolic model of Haemophilus parainfluenzae 215035 2 ISO5, version 2.01. It holds 8 reactions and 9 genes.
Reactions are grouped by the subsystem they have in other AGORA2 strains.

- 5-amino-1-(5-phospho-D-ribosyl)imidazole-4-carboxylate + H+ => 5-amino-1-(5-phospho-D-ribosyl)imidazole + CO2 in the cytoplasm. 5aizc decarboxylase (EC 4.1.1.21), encoded by (Haemophilus_parainfluenzae_215035_2_ISO5__.RAST.CDS.1072 and Haemophilus_parainfluenzae_215035_2_ISO5__.RAST.CDS.1071) or Haemophilus_parainfluenzae_215035_2_ISO5__.RAST.CDS.1072 or Haemophilus_parainfluenzae_215035_2_ISO5__.RAST.CDS.1071. MetaNetX MNXR81638.
- H2O + IMP => Inosine + phosphate in the cytoplasm. 5-Nucleotidase (IMP) (EC 3.1.3.5, 3.1.3.99), encoded by Haemophilus_parainfluenzae_215035_2_ISO5__.RAST.CDS.1612 or Haemophilus_parainfluenzae_215035_2_ISO5__.RAST.CDS.1861 or Haemophilus_parainfluenzae_215035_2_ISO5__.RAST.CDS.135 or Haemophilus_parainfluenzae_215035_2_ISO5__.RAST.CDS.134. Rhea 27721; KEGG R01126; MetaNetX MNXR102030.
- Inosine + phosphate <=> Hypoxanthine + alpha-D-Ribose 1-phosphate in the cytoplasm. Purine-Nucleoside Phosphorylase (Inosine) (EC 2.4.2.1, 2.4.2.15), encoded by Haemophilus_parainfluenzae_215035_2_ISO5__.RAST.CDS.1777. Rhea 27649; KEGG R01863; MetaNetX MNXR103347.
- Deoxyinosine + phosphate <=> 2-Deoxy-D-ribose 1-phosphate + Hypoxanthine in the cytoplasm. Purine-Nucleoside Phosphorylase (Deoxyinosine) (EC 2.4.2.1, 2.4.2.4), encoded by Haemophilus_parainfluenzae_215035_2_ISO5__.RAST.CDS.1777. Rhea 27753; KEGG R02748; MetaNetX MNXR103348.
- 2-deoxyadenosine + phosphate <=> 2-Deoxy-D-ribose 1-phosphate + Adenine in the cytoplasm. Purine-Nucleoside Phosphorylase (Deoxyadenosine) (EC 2.4.2.1), encoded by Haemophilus_parainfluenzae_215035_2_ISO5__.RAST.CDS.1777. Rhea 27745; KEGG R02557; MetaNetX MNXR103344.
- Deoxyguanosine + phosphate <=> 2-Deoxy-D-ribose 1-phosphate + Guanine in the cytoplasm. Purine-Nucleoside Phosphorylase (Deoxyguanosine) (EC 2.4.2.1, 2.4.2.4), encoded by Haemophilus_parainfluenzae_215035_2_ISO5__.RAST.CDS.1777. Rhea 27741; KEGG R01969; MetaNetX MNXR103346.
- Guanosine + phosphate <=> Guanine + alpha-D-Ribose 1-phosphate in the cytoplasm. Purine-Nucleoside Phosphorylase (Guanosine) (EC 2.4.2.1, 2.4.2.15), encoded by Haemophilus_parainfluenzae_215035_2_ISO5__.RAST.CDS.1777. Rhea 13236; KEGG R02147; MetaNetX MNXR103345.
- Diphosphate + Xanthosine 5-phosphate <=> 5-Phospho-alpha-D-ribose 1-diphosphate + Xanthine in the cytoplasm. Xanthine phosphoribosyltransferase, reversible (EC 2.4.2.22, 2.4.2.8), encoded by Haemophilus_parainfluenzae_215035_2_ISO5__.RAST.CDS.96 or Haemophilus_parainfluenzae_215035_2_ISO5__.RAST.CDS.1457. MetaNetX MNXR70076.

Genes: Haemophilus_parainfluenzae_215035_2_ISO5__.RAST.CDS.1072, Haemophilus_parainfluenzae_215035_2_ISO5__.RAST.CDS.1071, Haemophilus_parainfluenzae_215035_2_ISO5__.RAST.CDS.1612, Haemophilus_parainfluenzae_215035_2_ISO5__.RAST.CDS.1861, Haemophilus_parainfluenzae_215035_2_ISO5__.RAST.CDS.135, Haemophilus_parainfluenzae_215035_2_ISO5__.RAST.CDS.134, Haemophilus_parainfluenzae_215035_2_ISO5__.RAST.CDS.1777, Haemophilus_parainfluenzae_215035_2_ISO5__.RAST.CDS.96, Haemophilus_parainfluenzae_215035_2_ISO5__.RAST.CDS.1457